L-glutamate degradation IX (via 4-aminobutanoate)

Organism: Phaseolus vulgaris
Source: CommonbeanCyc enzyme list, placed on PMN pathways by enzyme name (computationally predicted pathway/genome database)

Steps:
1. L-glutamate + H+ => 4-aminobutanoate + CO2 (EC 4.1.1.15; GLUTDECARBOX-RXN)
   enzyme: glutamate decarboxylase A, encoded by Phvul.002G185800, Phvul.002G185900, Phvul.008G239700, Phvul.002G186000, Phvul.004G144400, Phvul.004G144500, Phvul.006G087600

Genes (7): Phvul.002G185800, Phvul.002G185900, Phvul.008G239700, Phvul.002G186000, Phvul.004G144400, Phvul.004G144500, Phvul.006G087600

Identifier: PWY0-1305
Synonyms: glutamate dependent acid resistance; L-glutamate degradation IX (via 4-aminobutyrate)
Pathway class: Acid Resistance; L-glutamate Degradation
Evidence in the reference record: experimental
